AGORA2 Helicobacter rodentium ATCC 700285: Urea cycle
Organism: Helicobacter rodentium ATCC 700285
6 reactions and 5 genes.
Reactions are grouped by the subsystem they have in other AGORA2 strains.

reaction | equation | compartment | EC | gene rule | PMID
N-acetylglutamate synthase | Acetyl-CoA + L-glutamate => N-acetyl-L-glutamate(2-) + CoA + H+ | cytoplasm | 2.3.1.1 | argJ or BS85_RS0107225 | -
N-acetyl-g-glutamyl-phosphate reductase | 2-acetamido-5-oxopentanoate + NADP+ + phosphate <=> N-acetyl-L-gamma-glutamyl phosphate(3-) + H+ + NADPH | cytoplasm | 1.2.1.38 | argC | -
L-Glutamate 5-Semialdehyde Dehydratase (Spontaneous) | L-Glutamate 5-semialdehyde => 1-Pyrroline-5-carboxylate + H2O + H+ | cytoplasm | - | - | -
ornithine carbamoyltransferase | Carbamoyl phosphate + Ornithine <=> L-citrulline + H+ + phosphate | cytoplasm | 2.1.3.3 | argF | -
Ornithine Decarboxylase | H+ + Ornithine => CO2 + Putrescine | cytoplasm | 4.1.1.17 | - | -
Spermidine Synthase | S-Adenosylmethioninamine + Putrescine => 5-Methylthioadenosine + H+ + Spermidine | cytoplasm | 2.5.1.16 | BS85_RS0107165 | -